Chorismate biosynthesis in Priestia koreensis

Class: Metabolic intermediate biosynthesis. Proteins placed by automatic annotation (unreviewed entries).

Sub-pathway: chorismate from D-erythrose 4-phosphate and phosphoenolpyruvate
Step 2 of 7: 3-dehydroquinate synthase (EC 4.2.3.4). Genes: aroB (AMD01_15360, A0A0M0KZ52)
  7-phospho-2-dehydro-3-deoxy-D-arabino-heptonate = 3-dehydroquinate + phosphate [RHEA:21968]
Step 3 of 7: 3-dehydroquinate dehydratase (EC 4.2.1.10). Genes: aroQ (AMD01_14615, A0A0M0KYS0)
  3-dehydroquinate = 3-dehydroshikimate + H2O [RHEA:21096]
Step 4 of 7: shikimate dehydrogenase (NADP(+)) (EC 1.1.1.25). Genes: aroE (AMD01_13980, A0A0M0KYY1)
  shikimate + NADP(+) = 3-dehydroshikimate + NADPH + H(+) [RHEA:17737]
Step 5 of 7: shikimate kinase (EC 2.7.1.71). Genes: aroK (AMD01_14530, A0A0M0KYQ6)
  shikimate + ATP = 3-phosphoshikimate + ADP + H(+) [RHEA:13121]
Step 6 of 7: 3-phosphoshikimate 1-carboxyvinyltransferase (EC 2.5.1.19). Genes: aroA (AMD01_15855, A0A0M0KYN8)
  3-phosphoshikimate + phosphoenolpyruvate = 5-O-(1-carboxyvinyl)-3-phosphoshikimate + phosphate [RHEA:21256]
Step 7 of 7: chorismate synthase (EC 4.2.3.5). Genes: aroC (AMD01_15865, A0A0M0KXF6)
  5-O-(1-carboxyvinyl)-3-phosphoshikimate = chorismate + phosphate [RHEA:21020]
